Organism: Erigeron canadensis
Source: MapMan bin assignment (PLAZA 5.0)

Genes assigned to this bin (2):
- ECA233G3436
- ECA238G1416

MapMan bin: Solute transport > carrier-mediated transport > APC superfamily > aromatic amino acid transporter (HAAAP)
Identifier: 24.2.3.8
Parent bin: Solute transport > carrier-mediated transport > APC superfamily
